Inositol phosphate metabolism in Saccharomyces cerevisiae S288C (part 3 of 3)
Subsystem of ecModel_batch (Yeast-Species-GEMs, ec_Saccharomyces_cerevisiae_GEM), a genome-scale metabolic model of Saccharomyces cerevisiae S288C. It holds 419 reactions and 22 genes.

259. PI 4,5-P2 phosphatase (1-18:1, 2-18:1), cell envelope (No2)
   2.5253e-05 prot_P50942 [cytoplasm] + pmet_r_3199 [cell envelope] → 1-phosphatidyl-1D-myo-inositol 4-phosphate (1-18:1, 2-18:1) [cell envelope] + phosphate [cell envelope]
   Genes: INP52 [YNL106C]

260. PI 4,5-P2 phosphatase (1-18:1, 2-18:1), cell envelope (No3)
   2.5253e-05 prot_Q12271 [cytoplasm] + pmet_r_3199 [cell envelope] → 1-phosphatidyl-1D-myo-inositol 4-phosphate (1-18:1, 2-18:1) [cell envelope] + phosphate [cell envelope]
   Genes: INP53 [YOR109W]

261. phosphatidylinositol 4-kinase (1-18:1, 2-18:1), cell envelope (No2)
   0.00010028 prot_P37297 [cytoplasm] + pmet_r_2827 [cell envelope] → H+ [cell envelope] + ADP [cell envelope] + 1-phosphatidyl-1D-myo-inositol 4-phosphate (1-18:1, 2-18:1) [cell envelope]
   Genes: STT4 [YLR305C]

262. PI 3-P phosphatase (1-18:1, 2-18:1), cell envelope (No2)
   2.5253e-05 prot_P50942 [cytoplasm] + pmet_r_3119 [cell envelope] → 1-phosphatidyl-1D-myo-inositol (1-18:1, 2-18:1) [cell envelope] + phosphate [cell envelope]
   Genes: INP52 [YNL106C]

263. PI 3-P phosphatase (1-18:1, 2-18:1), cell envelope (No3)
   2.5253e-05 prot_Q12271 [cytoplasm] + pmet_r_3119 [cell envelope] → 1-phosphatidyl-1D-myo-inositol (1-18:1, 2-18:1) [cell envelope] + phosphate [cell envelope]
   Genes: INP53 [YOR109W]

264. PI 3,5-P2 phosphatase (1-18:1, 2-18:1), cell envelope (No2)
   2.5253e-05 prot_P50942 [cytoplasm] + pmet_r_3183 [cell envelope] → phosphate [cell envelope] + 1-phosphatidyl-1D-myo-inositol 3-phosphate (1-18:1, 2-18:1) [cell envelope]
   Genes: INP52 [YNL106C]

265. PI 3,5-P2 phosphatase (1-18:1, 2-18:1), cell envelope (No3)
   2.5253e-05 prot_Q12271 [cytoplasm] + pmet_r_3183 [cell envelope] → phosphate [cell envelope] + 1-phosphatidyl-1D-myo-inositol 3-phosphate (1-18:1, 2-18:1) [cell envelope]
   Genes: INP53 [YOR109W]

266. PI 3,5-P2 phosphatase (1-16:0, 2-16:1), cytoplasm (arm)
   H2O + 1-phosphatidyl-1D-myo-inositol 3,5-bisphosphate (1-16:0, 2-16:1) → pmet_r_3184  (cytoplasm)
   Genes: INP51 [YIL002C] or INP52 [YNL106C] or INP53 [YOR109W]

267. PI 3,5-P2 phosphatase (1-16:0, 2-16:1), cytoplasm (No1)
   2.5253e-05 prot_P40559 + pmet_r_3184 → phosphate + 1-phosphatidyl-1D-myo-inositol 3-phosphate (1-16:0, 2-16:1)  (cytoplasm)
   Genes: INP51 [YIL002C]

268. PI 3-P phosphatase (1-16:0, 2-16:1), cytoplasm (arm)
   H2O + 1-phosphatidyl-1D-myo-inositol 3-phosphate (1-16:0, 2-16:1) → pmet_r_3120  (cytoplasm)
   Genes: INP51 [YIL002C] or YMR1 [YJR110W] or INP52 [YNL106C] or INP53 [YOR109W]

269. PI 3-P phosphatase (1-16:0, 2-16:1), cytoplasm (No1)
   2.5253e-05 prot_P40559 + pmet_r_3120 → phosphate + 1-phosphatidyl-1D-myo-inositol (1-16:0, 2-16:1)  (cytoplasm)
   Genes: INP51 [YIL002C]

270. PI 3-P phosphatase (1-16:0, 2-16:1), cytoplasm (No2)
   pmet_r_3120 + 3.3347e-07 prot_P47147 → phosphate + 1-phosphatidyl-1D-myo-inositol (1-16:0, 2-16:1)  (cytoplasm)
   Genes: YMR1 [YJR110W]

271. PI 3-P phosphatase (1-16:0, 2-16:1), cytoplasm (No3)
   2.5253e-05 prot_P50942 + pmet_r_3120 → phosphate + 1-phosphatidyl-1D-myo-inositol (1-16:0, 2-16:1)  (cytoplasm)
   Genes: INP52 [YNL106C]

272. PI 3-P phosphatase (1-16:0, 2-16:1), cytoplasm (No4)
   2.5253e-05 prot_Q12271 + pmet_r_3120 → phosphate + 1-phosphatidyl-1D-myo-inositol (1-16:0, 2-16:1)  (cytoplasm)
   Genes: INP53 [YOR109W]

273. PI 3,5-P2 phosphatase (1-16:0, 2-16:1), cytoplasm (No2)
   2.5253e-05 prot_P50942 + pmet_r_3184 → phosphate + 1-phosphatidyl-1D-myo-inositol 3-phosphate (1-16:0, 2-16:1)  (cytoplasm)
   Genes: INP52 [YNL106C]

274. PI 3,5-P2 phosphatase (1-16:0, 2-16:1), cytoplasm (No3)
   2.5253e-05 prot_Q12271 + pmet_r_3184 → phosphate + 1-phosphatidyl-1D-myo-inositol 3-phosphate (1-16:0, 2-16:1)  (cytoplasm)
   Genes: INP53 [YOR109W]

275. PI 3,5-P2 phosphatase (1-16:1, 2-16:1), cytoplasm (arm)
   H2O + 1-phosphatidyl-1D-myo-inositol 3,5-bisphosphate (1-16:1, 2-16:1) → pmet_r_3185  (cytoplasm)
   Genes: INP51 [YIL002C] or INP52 [YNL106C] or INP53 [YOR109W]

276. PI 3,5-P2 phosphatase (1-16:1, 2-16:1), cytoplasm (No1)
   2.5253e-05 prot_P40559 + pmet_r_3185 → phosphate + 1-phosphatidyl-1D-myo-inositol 3-phosphate (1-16:1, 2-16:1)  (cytoplasm)
   Genes: INP51 [YIL002C]

277. PI 3-P phosphatase (1-16:1, 2-16:1), cytoplasm (arm)
   H2O + 1-phosphatidyl-1D-myo-inositol 3-phosphate (1-16:1, 2-16:1) → pmet_r_3121  (cytoplasm)
   Genes: INP51 [YIL002C] or YMR1 [YJR110W] or INP52 [YNL106C] or INP53 [YOR109W]

278. PI 3-P phosphatase (1-16:1, 2-16:1), cytoplasm (No1)
   2.5253e-05 prot_P40559 + pmet_r_3121 → phosphate + 1-phosphatidyl-1D-myo-inositol (1-16:1, 2-16:1)  (cytoplasm)
   Genes: INP51 [YIL002C]

279. PI 3-P phosphatase (1-16:1, 2-16:1), cytoplasm (No2)
   3.3347e-07 prot_P47147 + pmet_r_3121 → phosphate + 1-phosphatidyl-1D-myo-inositol (1-16:1, 2-16:1)  (cytoplasm)
   Genes: YMR1 [YJR110W]

280. PI 3-P phosphatase (1-16:1, 2-16:1), cytoplasm (No3)
   2.5253e-05 prot_P50942 + pmet_r_3121 → phosphate + 1-phosphatidyl-1D-myo-inositol (1-16:1, 2-16:1)  (cytoplasm)
   Genes: INP52 [YNL106C]

281. PI 3-P phosphatase (1-16:1, 2-16:1), cytoplasm (No4)
   2.5253e-05 prot_Q12271 + pmet_r_3121 → phosphate + 1-phosphatidyl-1D-myo-inositol (1-16:1, 2-16:1)  (cytoplasm)
   Genes: INP53 [YOR109W]

282. PI 3,5-P2 phosphatase (1-16:1, 2-16:1), cytoplasm (No2)
   2.5253e-05 prot_P50942 + pmet_r_3185 → phosphate + 1-phosphatidyl-1D-myo-inositol 3-phosphate (1-16:1, 2-16:1)  (cytoplasm)
   Genes: INP52 [YNL106C]

283. PI 3,5-P2 phosphatase (1-16:1, 2-16:1), cytoplasm (No3)
   2.5253e-05 prot_Q12271 + pmet_r_3185 → phosphate + 1-phosphatidyl-1D-myo-inositol 3-phosphate (1-16:1, 2-16:1)  (cytoplasm)
   Genes: INP53 [YOR109W]

284. PI 3,5-P2 phosphatase (1-18:0, 2-16:1), cytoplasm (arm)
   H2O + 1-phosphatidyl-1D-myo-inositol 3,5-bisphosphate (1-18:0, 2-16:1) → pmet_r_3186  (cytoplasm)
   Genes: INP51 [YIL002C] or INP52 [YNL106C] or INP53 [YOR109W]

285. PI 3,5-P2 phosphatase (1-18:0, 2-16:1), cytoplasm (No1)
   2.5253e-05 prot_P40559 + pmet_r_3186 → phosphate + 1-phosphatidyl-1D-myo-inositol 3-phosphate (1-18:0, 2-16:1)  (cytoplasm)
   Genes: INP51 [YIL002C]

286. PI 3-P phosphatase (1-18:0, 2-16:1), cytoplasm (arm)
   H2O + 1-phosphatidyl-1D-myo-inositol 3-phosphate (1-18:0, 2-16:1) → pmet_r_3122  (cytoplasm)
   Genes: INP51 [YIL002C] or YMR1 [YJR110W] or INP52 [YNL106C] or INP53 [YOR109W]

287. PI 3-P phosphatase (1-18:0, 2-16:1), cytoplasm (No1)
   2.5253e-05 prot_P40559 + pmet_r_3122 → phosphate + 1-phosphatidyl-1D-myo-inositol (1-18:0, 2-16:1)  (cytoplasm)
   Genes: INP51 [YIL002C]

288. PI 3-P phosphatase (1-18:0, 2-16:1), cytoplasm (No2)
   3.3347e-07 prot_P47147 + pmet_r_3122 → phosphate + 1-phosphatidyl-1D-myo-inositol (1-18:0, 2-16:1)  (cytoplasm)
   Genes: YMR1 [YJR110W]

289. PI 3-P phosphatase (1-18:0, 2-16:1), cytoplasm (No3)
   2.5253e-05 prot_P50942 + pmet_r_3122 → phosphate + 1-phosphatidyl-1D-myo-inositol (1-18:0, 2-16:1)  (cytoplasm)
   Genes: INP52 [YNL106C]

290. PI 3-P phosphatase (1-18:0, 2-16:1), cytoplasm (No4)
   2.5253e-05 prot_Q12271 + pmet_r_3122 → phosphate + 1-phosphatidyl-1D-myo-inositol (1-18:0, 2-16:1)  (cytoplasm)
   Genes: INP53 [YOR109W]

291. PI 3,5-P2 phosphatase (1-18:0, 2-16:1), cytoplasm (No2)
   2.5253e-05 prot_P50942 + pmet_r_3186 → phosphate + 1-phosphatidyl-1D-myo-inositol 3-phosphate (1-18:0, 2-16:1)  (cytoplasm)
   Genes: INP52 [YNL106C]

292. PI 3,5-P2 phosphatase (1-18:0, 2-16:1), cytoplasm (No3)
   2.5253e-05 prot_Q12271 + pmet_r_3186 → phosphate + 1-phosphatidyl-1D-myo-inositol 3-phosphate (1-18:0, 2-16:1)  (cytoplasm)
   Genes: INP53 [YOR109W]

293. PI 3,5-P2 phosphatase (1-18:1, 2-16:1), cytoplasm (arm)
   H2O + 1-phosphatidyl-1D-myo-inositol 3,5-bisphosphate (1-18:1, 2-16:1) → pmet_r_3187  (cytoplasm)
   Genes: INP51 [YIL002C] or INP52 [YNL106C] or INP53 [YOR109W]

294. PI 3,5-P2 phosphatase (1-18:1, 2-16:1), cytoplasm (No1)
   2.5253e-05 prot_P40559 + pmet_r_3187 → phosphate + 1-phosphatidyl-1D-myo-inositol 3-phosphate (1-18:1, 2-16:1)  (cytoplasm)
   Genes: INP51 [YIL002C]

295. PI 3-P phosphatase (1-18:1, 2-16:1), cytoplasm (arm)
   H2O + 1-phosphatidyl-1D-myo-inositol 3-phosphate (1-18:1, 2-16:1) → pmet_r_3123  (cytoplasm)
   Genes: INP51 [YIL002C] or YMR1 [YJR110W] or INP52 [YNL106C] or INP53 [YOR109W]

296. PI 3-P phosphatase (1-18:1, 2-16:1), cytoplasm (No1)
   2.5253e-05 prot_P40559 + pmet_r_3123 → phosphate + 1-phosphatidyl-1D-myo-inositol (1-18:1, 2-16:1)  (cytoplasm)
   Genes: INP51 [YIL002C]

297. PI 3-P phosphatase (1-18:1, 2-16:1), cytoplasm (No2)
   3.3347e-07 prot_P47147 + pmet_r_3123 → phosphate + 1-phosphatidyl-1D-myo-inositol (1-18:1, 2-16:1)  (cytoplasm)
   Genes: YMR1 [YJR110W]

298. PI 3-P phosphatase (1-18:1, 2-16:1), cytoplasm (No3)
   2.5253e-05 prot_P50942 + pmet_r_3123 → phosphate + 1-phosphatidyl-1D-myo-inositol (1-18:1, 2-16:1)  (cytoplasm)
   Genes: INP52 [YNL106C]

299. PI 3-P phosphatase (1-18:1, 2-16:1), cytoplasm (No4)
   2.5253e-05 prot_Q12271 + pmet_r_3123 → phosphate + 1-phosphatidyl-1D-myo-inositol (1-18:1, 2-16:1)  (cytoplasm)
   Genes: INP53 [YOR109W]

300. PI 3,5-P2 phosphatase (1-18:1, 2-16:1), cytoplasm (No2)
   2.5253e-05 prot_P50942 + pmet_r_3187 → phosphate + 1-phosphatidyl-1D-myo-inositol 3-phosphate (1-18:1, 2-16:1)  (cytoplasm)
   Genes: INP52 [YNL106C]

301. PI 3,5-P2 phosphatase (1-18:1, 2-16:1), cytoplasm (No3)
   2.5253e-05 prot_Q12271 + pmet_r_3187 → phosphate + 1-phosphatidyl-1D-myo-inositol 3-phosphate (1-18:1, 2-16:1)  (cytoplasm)
   Genes: INP53 [YOR109W]

302. PI 3,5-P2 phosphatase (1-16:0, 2-18:1), cytoplasm (arm)
   H2O + 1-phosphatidyl-1D-myo-inositol 3,5-bisphosphate (1-16:0, 2-18:1) → pmet_r_3188  (cytoplasm)
   Genes: INP51 [YIL002C] or INP52 [YNL106C] or INP53 [YOR109W]

303. PI 3,5-P2 phosphatase (1-16:0, 2-18:1), cytoplasm (No1)
   2.5253e-05 prot_P40559 + pmet_r_3188 → phosphate + 1-phosphatidyl-1D-myo-inositol 3-phosphate (1-16:0, 2-18:1)  (cytoplasm)
   Genes: INP51 [YIL002C]

304. PI 3-P phosphatase (1-16:0, 2-18:1), cytoplasm (arm)
   H2O + 1-phosphatidyl-1D-myo-inositol 3-phosphate (1-16:0, 2-18:1) → pmet_r_3124  (cytoplasm)
   Genes: INP51 [YIL002C] or YMR1 [YJR110W] or INP52 [YNL106C] or INP53 [YOR109W]

305. PI 3-P phosphatase (1-16:0, 2-18:1), cytoplasm (No1)
   2.5253e-05 prot_P40559 + pmet_r_3124 → phosphate + 1-phosphatidyl-1D-myo-inositol (1-16:0, 2-18:1)  (cytoplasm)
   Genes: INP51 [YIL002C]

306. PI 3-P phosphatase (1-16:0, 2-18:1), cytoplasm (No2)
   3.3347e-07 prot_P47147 + pmet_r_3124 → phosphate + 1-phosphatidyl-1D-myo-inositol (1-16:0, 2-18:1)  (cytoplasm)
   Genes: YMR1 [YJR110W]

307. PI 3-P phosphatase (1-16:0, 2-18:1), cytoplasm (No3)
   2.5253e-05 prot_P50942 + pmet_r_3124 → phosphate + 1-phosphatidyl-1D-myo-inositol (1-16:0, 2-18:1)  (cytoplasm)
   Genes: INP52 [YNL106C]

308. PI 3-P phosphatase (1-16:0, 2-18:1), cytoplasm (No4)
   2.5253e-05 prot_Q12271 + pmet_r_3124 → phosphate + 1-phosphatidyl-1D-myo-inositol (1-16:0, 2-18:1)  (cytoplasm)
   Genes: INP53 [YOR109W]

309. PI 3,5-P2 phosphatase (1-16:0, 2-18:1), cytoplasm (No2)
   2.5253e-05 prot_P50942 + pmet_r_3188 → phosphate + 1-phosphatidyl-1D-myo-inositol 3-phosphate (1-16:0, 2-18:1)  (cytoplasm)
   Genes: INP52 [YNL106C]

310. PI 3,5-P2 phosphatase (1-16:0, 2-18:1), cytoplasm (No3)
   2.5253e-05 prot_Q12271 + pmet_r_3188 → phosphate + 1-phosphatidyl-1D-myo-inositol 3-phosphate (1-16:0, 2-18:1)  (cytoplasm)
   Genes: INP53 [YOR109W]

311. PI 3,5-P2 phosphatase (1-16:1, 2-18:1), cytoplasm (arm)
   H2O + 1-phosphatidyl-1D-myo-inositol 3,5-bisphosphate (1-16:1, 2-18:1) → pmet_r_3189  (cytoplasm)
   Genes: INP51 [YIL002C] or INP52 [YNL106C] or INP53 [YOR109W]

312. PI 3,5-P2 phosphatase (1-16:1, 2-18:1), cytoplasm (No1)
   2.5253e-05 prot_P40559 + pmet_r_3189 → phosphate + 1-phosphatidyl-1D-myo-inositol 3-phosphate (1-16:1, 2-18:1)  (cytoplasm)
   Genes: INP51 [YIL002C]

313. PI 3-P phosphatase (1-16:1, 2-18:1), cytoplasm (arm)
   H2O + 1-phosphatidyl-1D-myo-inositol 3-phosphate (1-16:1, 2-18:1) → pmet_r_3125  (cytoplasm)
   Genes: INP51 [YIL002C] or YMR1 [YJR110W] or INP52 [YNL106C] or INP53 [YOR109W]

314. PI 3-P phosphatase (1-16:1, 2-18:1), cytoplasm (No1)
   2.5253e-05 prot_P40559 + pmet_r_3125 → phosphate + 1-phosphatidyl-1D-myo-inositol (1-16:1, 2-18:1)  (cytoplasm)
   Genes: INP51 [YIL002C]

315. PI 3-P phosphatase (1-16:1, 2-18:1), cytoplasm (No2)
   3.3347e-07 prot_P47147 + pmet_r_3125 → phosphate + 1-phosphatidyl-1D-myo-inositol (1-16:1, 2-18:1)  (cytoplasm)
   Genes: YMR1 [YJR110W]

316. PI 3-P phosphatase (1-16:1, 2-18:1), cytoplasm (No3)
   2.5253e-05 prot_P50942 + pmet_r_3125 → phosphate + 1-phosphatidyl-1D-myo-inositol (1-16:1, 2-18:1)  (cytoplasm)
   Genes: INP52 [YNL106C]

317. PI 3-P phosphatase (1-16:1, 2-18:1), cytoplasm (No4)
   2.5253e-05 prot_Q12271 + pmet_r_3125 → phosphate + 1-phosphatidyl-1D-myo-inositol (1-16:1, 2-18:1)  (cytoplasm)
   Genes: INP53 [YOR109W]

318. PI 3,5-P2 phosphatase (1-16:1, 2-18:1), cytoplasm (No2)
   2.5253e-05 prot_P50942 + pmet_r_3189 → phosphate + 1-phosphatidyl-1D-myo-inositol 3-phosphate (1-16:1, 2-18:1)  (cytoplasm)
   Genes: INP52 [YNL106C]

319. PI 3,5-P2 phosphatase (1-16:1, 2-18:1), cytoplasm (No3)
   2.5253e-05 prot_Q12271 + pmet_r_3189 → phosphate + 1-phosphatidyl-1D-myo-inositol 3-phosphate (1-16:1, 2-18:1)  (cytoplasm)
   Genes: INP53 [YOR109W]

320. PI 3,5-P2 phosphatase (1-18:0, 2-18:1), cytoplasm (arm)
   H2O + 1-phosphatidyl-1D-myo-inositol 3,5-bisphosphate (1-18:0, 2-18:1) → pmet_r_3190  (cytoplasm)
   Genes: INP51 [YIL002C] or INP52 [YNL106C] or INP53 [YOR109W]

321. PI 3,5-P2 phosphatase (1-18:0, 2-18:1), cytoplasm (No1)
   2.5253e-05 prot_P40559 + pmet_r_3190 → phosphate + 1-phosphatidyl-1D-myo-inositol 3-phosphate (1-18:0, 2-18:1)  (cytoplasm)
   Genes: INP51 [YIL002C]

322. PI 3-P phosphatase (1-18:0, 2-18:1), cytoplasm (arm)
   H2O + 1-phosphatidyl-1D-myo-inositol 3-phosphate (1-18:0, 2-18:1) → pmet_r_3126  (cytoplasm)
   Genes: INP51 [YIL002C] or YMR1 [YJR110W] or INP52 [YNL106C] or INP53 [YOR109W]

323. PI 3-P phosphatase (1-18:0, 2-18:1), cytoplasm (No1)
   2.5253e-05 prot_P40559 + pmet_r_3126 → phosphate + 1-phosphatidyl-1D-myo-inositol (1-18:0, 2-18:1)  (cytoplasm)
   Genes: INP51 [YIL002C]

324. PI 3-P phosphatase (1-18:0, 2-18:1), cytoplasm (No2)
   3.3347e-07 prot_P47147 + pmet_r_3126 → phosphate + 1-phosphatidyl-1D-myo-inositol (1-18:0, 2-18:1)  (cytoplasm)
   Genes: YMR1 [YJR110W]

325. PI 3-P phosphatase (1-18:0, 2-18:1), cytoplasm (No3)
   2.5253e-05 prot_P50942 + pmet_r_3126 → phosphate + 1-phosphatidyl-1D-myo-inositol (1-18:0, 2-18:1)  (cytoplasm)
   Genes: INP52 [YNL106C]

326. PI 3-P phosphatase (1-18:0, 2-18:1), cytoplasm (No4)
   2.5253e-05 prot_Q12271 + pmet_r_3126 → phosphate + 1-phosphatidyl-1D-myo-inositol (1-18:0, 2-18:1)  (cytoplasm)
   Genes: INP53 [YOR109W]

327. PI 3,5-P2 phosphatase (1-18:0, 2-18:1), cytoplasm (No2)
   2.5253e-05 prot_P50942 + pmet_r_3190 → phosphate + 1-phosphatidyl-1D-myo-inositol 3-phosphate (1-18:0, 2-18:1)  (cytoplasm)
   Genes: INP52 [YNL106C]

328. PI 3,5-P2 phosphatase (1-18:0, 2-18:1), cytoplasm (No3)
   2.5253e-05 prot_Q12271 + pmet_r_3190 → phosphate + 1-phosphatidyl-1D-myo-inositol 3-phosphate (1-18:0, 2-18:1)  (cytoplasm)
   Genes: INP53 [YOR109W]

329. PI 3,5-P2 phosphatase (1-18:1, 2-18:1), cytoplasm (arm)
   H2O + 1-phosphatidyl-1D-myo-inositol 3,5-bisphosphate (1-18:1, 2-18:1) → pmet_r_3191  (cytoplasm)
   Genes: INP51 [YIL002C] or INP52 [YNL106C] or INP53 [YOR109W]

330. PI 3,5-P2 phosphatase (1-18:1, 2-18:1), cytoplasm (No1)
   2.5253e-05 prot_P40559 + pmet_r_3191 → phosphate + 1-phosphatidyl-1D-myo-inositol 3-phosphate (1-18:1, 2-18:1)  (cytoplasm)
   Genes: INP51 [YIL002C]

331. PI 3-P phosphatase (1-18:1, 2-18:1), cytoplasm (arm)
   H2O + 1-phosphatidyl-1D-myo-inositol 3-phosphate (1-18:1, 2-18:1) → pmet_r_3127  (cytoplasm)
   Genes: INP51 [YIL002C] or YMR1 [YJR110W] or INP52 [YNL106C] or INP53 [YOR109W]

332. PI 3-P phosphatase (1-18:1, 2-18:1), cytoplasm (No1)
   2.5253e-05 prot_P40559 + pmet_r_3127 → phosphate + 1-phosphatidyl-1D-myo-inositol (1-18:1, 2-18:1)  (cytoplasm)
   Genes: INP51 [YIL002C]

333. PI 3-P phosphatase (1-18:1, 2-18:1), cytoplasm (No2)
   3.3347e-07 prot_P47147 + pmet_r_3127 → phosphate + 1-phosphatidyl-1D-myo-inositol (1-18:1, 2-18:1)  (cytoplasm)
   Genes: YMR1 [YJR110W]

334. PI 3-P phosphatase (1-18:1, 2-18:1), cytoplasm (No3)
   2.5253e-05 prot_P50942 + pmet_r_3127 → phosphate + 1-phosphatidyl-1D-myo-inositol (1-18:1, 2-18:1)  (cytoplasm)
   Genes: INP52 [YNL106C]

335. PI 3-P phosphatase (1-18:1, 2-18:1), cytoplasm (No4)
   2.5253e-05 prot_Q12271 + pmet_r_3127 → phosphate + 1-phosphatidyl-1D-myo-inositol (1-18:1, 2-18:1)  (cytoplasm)
   Genes: INP53 [YOR109W]

336. PI 3,5-P2 phosphatase (1-18:1, 2-18:1), cytoplasm (No2)
   2.5253e-05 prot_P50942 + pmet_r_3191 → phosphate + 1-phosphatidyl-1D-myo-inositol 3-phosphate (1-18:1, 2-18:1)  (cytoplasm)
   Genes: INP52 [YNL106C]

337. PI 3,5-P2 phosphatase (1-18:1, 2-18:1), cytoplasm (No3)
   2.5253e-05 prot_Q12271 + pmet_r_3191 → phosphate + 1-phosphatidyl-1D-myo-inositol 3-phosphate (1-18:1, 2-18:1)  (cytoplasm)
   Genes: INP53 [YOR109W]

338. PI 4,5-P2 phosphatase (1-16:0, 2-16:1), cytoplasm (arm)
   H2O + 1-phosphatidyl-1D-myo-inositol 4,5-bisphosphate (1-16:0, 2-16:1) → pmet_r_3200  (cytoplasm)
   Genes: INP51 [YIL002C] or INP52 [YNL106C] or INP53 [YOR109W]

339. PI 4,5-P2 phosphatase (1-16:0, 2-16:1), cytoplasm (No1)
   2.5253e-05 prot_P40559 + pmet_r_3200 → phosphate + 1-phosphatidyl-1D-myo-inositol 4-phosphate (1-16:0, 2-16:1)  (cytoplasm)
   Genes: INP51 [YIL002C]

340. PI 4-P phosphatase (1-16:0, 2-16:1), cytoplasm (arm)
   H2O + 1-phosphatidyl-1D-myo-inositol 4-phosphate (1-16:0, 2-16:1) → pmet_r_3152  (cytoplasm)
   Genes: INP51 [YIL002C] or INP52 [YNL106C] or INP53 [YOR109W]

341. PI 4-P phosphatase (1-16:0, 2-16:1), cytoplasm (No1)
   2.5253e-05 prot_P40559 + pmet_r_3152 → phosphate + 1-phosphatidyl-1D-myo-inositol (1-16:0, 2-16:1)  (cytoplasm)
   Genes: INP51 [YIL002C]

342. PI 4-P phosphatase (1-16:0, 2-16:1), cytoplasm (No2)
   2.5253e-05 prot_P50942 + pmet_r_3152 → phosphate + 1-phosphatidyl-1D-myo-inositol (1-16:0, 2-16:1)  (cytoplasm)
   Genes: INP52 [YNL106C]

343. PI 4-P phosphatase (1-16:0, 2-16:1), cytoplasm (No3)
   2.5253e-05 prot_Q12271 + pmet_r_3152 → phosphate + 1-phosphatidyl-1D-myo-inositol (1-16:0, 2-16:1)  (cytoplasm)
   Genes: INP53 [YOR109W]

344. PI 4,5-P2 phosphatase (1-16:0, 2-16:1), cytoplasm (No2)
   2.5253e-05 prot_P50942 + pmet_r_3200 → phosphate + 1-phosphatidyl-1D-myo-inositol 4-phosphate (1-16:0, 2-16:1)  (cytoplasm)
   Genes: INP52 [YNL106C]

345. PI 4,5-P2 phosphatase (1-16:0, 2-16:1), cytoplasm (No3)
   2.5253e-05 prot_Q12271 + pmet_r_3200 → phosphate + 1-phosphatidyl-1D-myo-inositol 4-phosphate (1-16:0, 2-16:1)  (cytoplasm)
   Genes: INP53 [YOR109W]

346. PI 4,5-P2 phosphatase (1-16:1, 2-16:1), cytoplasm (arm)
   H2O + 1-phosphatidyl-1D-myo-inositol 4,5-bisphosphate (1-16:1, 2-16:1) → pmet_r_3201  (cytoplasm)
   Genes: INP51 [YIL002C] or INP52 [YNL106C] or INP53 [YOR109W]

347. PI 4,5-P2 phosphatase (1-16:1, 2-16:1), cytoplasm (No1)
   2.5253e-05 prot_P40559 + pmet_r_3201 → phosphate + 1-phosphatidyl-1D-myo-inositol 4-phosphate (1-16:1, 2-16:1)  (cytoplasm)
   Genes: INP51 [YIL002C]

348. PI 4-P phosphatase (1-16:1, 2-16:1), cytoplasm (arm)
   H2O + 1-phosphatidyl-1D-myo-inositol 4-phosphate (1-16:1, 2-16:1) → pmet_r_3153  (cytoplasm)
   Genes: INP51 [YIL002C] or INP52 [YNL106C] or INP53 [YOR109W]

349. PI 4-P phosphatase (1-16:1, 2-16:1), cytoplasm (No1)
   2.5253e-05 prot_P40559 + pmet_r_3153 → phosphate + 1-phosphatidyl-1D-myo-inositol (1-16:1, 2-16:1)  (cytoplasm)
   Genes: INP51 [YIL002C]

350. PI 4-P phosphatase (1-16:1, 2-16:1), cytoplasm (No2)
   2.5253e-05 prot_P50942 + pmet_r_3153 → phosphate + 1-phosphatidyl-1D-myo-inositol (1-16:1, 2-16:1)  (cytoplasm)
   Genes: INP52 [YNL106C]

351. PI 4-P phosphatase (1-16:1, 2-16:1), cytoplasm (No3)
   2.5253e-05 prot_Q12271 + pmet_r_3153 → phosphate + 1-phosphatidyl-1D-myo-inositol (1-16:1, 2-16:1)  (cytoplasm)
   Genes: INP53 [YOR109W]

352. PI 4,5-P2 phosphatase (1-16:1, 2-16:1), cytoplasm (No2)
   2.5253e-05 prot_P50942 + pmet_r_3201 → phosphate + 1-phosphatidyl-1D-myo-inositol 4-phosphate (1-16:1, 2-16:1)  (cytoplasm)
   Genes: INP52 [YNL106C]

353. PI 4,5-P2 phosphatase (1-16:1, 2-16:1), cytoplasm (No3)
   2.5253e-05 prot_Q12271 + pmet_r_3201 → phosphate + 1-phosphatidyl-1D-myo-inositol 4-phosphate (1-16:1, 2-16:1)  (cytoplasm)
   Genes: INP53 [YOR109W]

354. PI 4,5-P2 phosphatase (1-18:0, 2-16:1), cytoplasm (arm)
   H2O + 1-phosphatidyl-1D-myo-inositol 4,5-bisphosphate (1-18:0, 2-16:1) → pmet_r_3202  (cytoplasm)
   Genes: INP51 [YIL002C] or INP52 [YNL106C] or INP53 [YOR109W]

355. PI 4,5-P2 phosphatase (1-18:0, 2-16:1), cytoplasm (No1)
   2.5253e-05 prot_P40559 + pmet_r_3202 → phosphate + 1-phosphatidyl-1D-myo-inositol 4-phosphate (1-18:0, 2-16:1)  (cytoplasm)
   Genes: INP51 [YIL002C]

356. PI 4-P phosphatase (1-18:0, 2-16:1), cytoplasm (arm)
   H2O + 1-phosphatidyl-1D-myo-inositol 4-phosphate (1-18:0, 2-16:1) → pmet_r_3154  (cytoplasm)
   Genes: INP51 [YIL002C] or INP52 [YNL106C] or INP53 [YOR109W]

357. PI 4-P phosphatase (1-18:0, 2-16:1), cytoplasm (No1)
   2.5253e-05 prot_P40559 + pmet_r_3154 → phosphate + 1-phosphatidyl-1D-myo-inositol (1-18:0, 2-16:1)  (cytoplasm)
   Genes: INP51 [YIL002C]

358. PI 4-P phosphatase (1-18:0, 2-16:1), cytoplasm (No2)
   2.5253e-05 prot_P50942 + pmet_r_3154 → phosphate + 1-phosphatidyl-1D-myo-inositol (1-18:0, 2-16:1)  (cytoplasm)
   Genes: INP52 [YNL106C]

359. PI 4-P phosphatase (1-18:0, 2-16:1), cytoplasm (No3)
   2.5253e-05 prot_Q12271 + pmet_r_3154 → phosphate + 1-phosphatidyl-1D-myo-inositol (1-18:0, 2-16:1)  (cytoplasm)
   Genes: INP53 [YOR109W]

360. PI 4,5-P2 phosphatase (1-18:0, 2-16:1), cytoplasm (No2)
   2.5253e-05 prot_P50942 + pmet_r_3202 → phosphate + 1-phosphatidyl-1D-myo-inositol 4-phosphate (1-18:0, 2-16:1)  (cytoplasm)
   Genes: INP52 [YNL106C]

361. PI 4,5-P2 phosphatase (1-18:0, 2-16:1), cytoplasm (No3)
   2.5253e-05 prot_Q12271 + pmet_r_3202 → phosphate + 1-phosphatidyl-1D-myo-inositol 4-phosphate (1-18:0, 2-16:1)  (cytoplasm)
   Genes: INP53 [YOR109W]

362. PI 4,5-P2 phosphatase (1-18:1, 2-16:1), cytoplasm (arm)
   H2O + 1-phosphatidyl-1D-myo-inositol 4,5-bisphosphate (1-18:1, 2-16:1) → pmet_r_3203  (cytoplasm)
   Genes: INP51 [YIL002C] or INP52 [YNL106C] or INP53 [YOR109W]

363. PI 4,5-P2 phosphatase (1-18:1, 2-16:1), cytoplasm (No1)
   2.5253e-05 prot_P40559 + pmet_r_3203 → phosphate + 1-phosphatidyl-1D-myo-inositol 4-phosphate (1-18:1, 2-16:1)  (cytoplasm)
   Genes: INP51 [YIL002C]

364. PI 4-P phosphatase (1-18:1, 2-16:1), cytoplasm (arm)
   H2O + 1-phosphatidyl-1D-myo-inositol 4-phosphate (1-18:1, 2-16:1) → pmet_r_3155  (cytoplasm)
   Genes: INP51 [YIL002C] or INP52 [YNL106C] or INP53 [YOR109W]

365. PI 4-P phosphatase (1-18:1, 2-16:1), cytoplasm (No1)
   2.5253e-05 prot_P40559 + pmet_r_3155 → phosphate + 1-phosphatidyl-1D-myo-inositol (1-18:1, 2-16:1)  (cytoplasm)
   Genes: INP51 [YIL002C]

366. PI 4-P phosphatase (1-18:1, 2-16:1), cytoplasm (No2)
   2.5253e-05 prot_P50942 + pmet_r_3155 → phosphate + 1-phosphatidyl-1D-myo-inositol (1-18:1, 2-16:1)  (cytoplasm)
   Genes: INP52 [YNL106C]

367. PI 4-P phosphatase (1-18:1, 2-16:1), cytoplasm (No3)
   2.5253e-05 prot_Q12271 + pmet_r_3155 → phosphate + 1-phosphatidyl-1D-myo-inositol (1-18:1, 2-16:1)  (cytoplasm)
   Genes: INP53 [YOR109W]

368. PI 4,5-P2 phosphatase (1-18:1, 2-16:1), cytoplasm (No2)
   2.5253e-05 prot_P50942 + pmet_r_3203 → phosphate + 1-phosphatidyl-1D-myo-inositol 4-phosphate (1-18:1, 2-16:1)  (cytoplasm)
   Genes: INP52 [YNL106C]

369. PI 4,5-P2 phosphatase (1-18:1, 2-16:1), cytoplasm (No3)
   2.5253e-05 prot_Q12271 + pmet_r_3203 → phosphate + 1-phosphatidyl-1D-myo-inositol 4-phosphate (1-18:1, 2-16:1)  (cytoplasm)
   Genes: INP53 [YOR109W]

370. PI 4,5-P2 phosphatase (1-16:0, 2-18:1), cytoplasm (arm)
   H2O + 1-phosphatidyl-1D-myo-inositol 4,5-bisphosphate (1-16:0, 2-18:1) → pmet_r_3204  (cytoplasm)
   Genes: INP51 [YIL002C] or INP52 [YNL106C] or INP53 [YOR109W]

371. PI 4,5-P2 phosphatase (1-16:0, 2-18:1), cytoplasm (No1)
   2.5253e-05 prot_P40559 + pmet_r_3204 → phosphate + 1-phosphatidyl-1D-myo-inositol 4-phosphate (1-16:0, 2-18:1)  (cytoplasm)
   Genes: INP51 [YIL002C]

372. PI 4-P phosphatase (1-16:0, 2-18:1), cytoplasm (arm)
   H2O + 1-phosphatidyl-1D-myo-inositol 4-phosphate (1-16:0, 2-18:1) → pmet_r_3156  (cytoplasm)
   Genes: INP51 [YIL002C] or INP52 [YNL106C] or INP53 [YOR109W]

373. PI 4-P phosphatase (1-16:0, 2-18:1), cytoplasm (No1)
   2.5253e-05 prot_P40559 + pmet_r_3156 → phosphate + 1-phosphatidyl-1D-myo-inositol (1-16:0, 2-18:1)  (cytoplasm)
   Genes: INP51 [YIL002C]

374. PI 4-P phosphatase (1-16:0, 2-18:1), cytoplasm (No2)
   2.5253e-05 prot_P50942 + pmet_r_3156 → phosphate + 1-phosphatidyl-1D-myo-inositol (1-16:0, 2-18:1)  (cytoplasm)
   Genes: INP52 [YNL106C]

375. PI 4-P phosphatase (1-16:0, 2-18:1), cytoplasm (No3)
   2.5253e-05 prot_Q12271 + pmet_r_3156 → phosphate + 1-phosphatidyl-1D-myo-inositol (1-16:0, 2-18:1)  (cytoplasm)
   Genes: INP53 [YOR109W]

376. PI 4,5-P2 phosphatase (1-16:0, 2-18:1), cytoplasm (No2)
   2.5253e-05 prot_P50942 + pmet_r_3204 → phosphate + 1-phosphatidyl-1D-myo-inositol 4-phosphate (1-16:0, 2-18:1)  (cytoplasm)
   Genes: INP52 [YNL106C]

377. PI 4,5-P2 phosphatase (1-16:0, 2-18:1), cytoplasm (No3)
   2.5253e-05 prot_Q12271 + pmet_r_3204 → phosphate + 1-phosphatidyl-1D-myo-inositol 4-phosphate (1-16:0, 2-18:1)  (cytoplasm)
   Genes: INP53 [YOR109W]

378. PI 4,5-P2 phosphatase (1-16:1, 2-18:1), cytoplasm (arm)
   H2O + 1-phosphatidyl-1D-myo-inositol 4,5-bisphosphate (1-16:1, 2-18:1) → pmet_r_3205  (cytoplasm)
   Genes: INP51 [YIL002C] or INP52 [YNL106C] or INP53 [YOR109W]

379. PI 4,5-P2 phosphatase (1-16:1, 2-18:1), cytoplasm (No1)
   2.5253e-05 prot_P40559 + pmet_r_3205 → phosphate + 1-phosphatidyl-1D-myo-inositol 4-phosphate (1-16:1, 2-18:1)  (cytoplasm)
   Genes: INP51 [YIL002C]

380. PI 4-P phosphatase (1-16:1, 2-18:1), cytoplasm (arm)
   H2O + 1-phosphatidyl-1D-myo-inositol 4-phosphate (1-16:1, 2-18:1) → pmet_r_3157  (cytoplasm)
   Genes: INP51 [YIL002C] or INP52 [YNL106C] or INP53 [YOR109W]

381. PI 4-P phosphatase (1-16:1, 2-18:1), cytoplasm (No1)
   2.5253e-05 prot_P40559 + pmet_r_3157 → phosphate + 1-phosphatidyl-1D-myo-inositol (1-16:1, 2-18:1)  (cytoplasm)
   Genes: INP51 [YIL002C]

382. PI 4-P phosphatase (1-16:1, 2-18:1), cytoplasm (No2)
   2.5253e-05 prot_P50942 + pmet_r_3157 → phosphate + 1-phosphatidyl-1D-myo-inositol (1-16:1, 2-18:1)  (cytoplasm)
   Genes: INP52 [YNL106C]

383. PI 4-P phosphatase (1-16:1, 2-18:1), cytoplasm (No3)
   2.5253e-05 prot_Q12271 + pmet_r_3157 → phosphate + 1-phosphatidyl-1D-myo-inositol (1-16:1, 2-18:1)  (cytoplasm)
   Genes: INP53 [YOR109W]

384. PI 4,5-P2 phosphatase (1-16:1, 2-18:1), cytoplasm (No2)
   2.5253e-05 prot_P50942 + pmet_r_3205 → phosphate + 1-phosphatidyl-1D-myo-inositol 4-phosphate (1-16:1, 2-18:1)  (cytoplasm)
   Genes: INP52 [YNL106C]

385. PI 4,5-P2 phosphatase (1-16:1, 2-18:1), cytoplasm (No3)
   2.5253e-05 prot_Q12271 + pmet_r_3205 → phosphate + 1-phosphatidyl-1D-myo-inositol 4-phosphate (1-16:1, 2-18:1)  (cytoplasm)
   Genes: INP53 [YOR109W]

386. PI 4,5-P2 phosphatase (1-18:0, 2-18:1), cytoplasm (arm)
   H2O + 1-phosphatidyl-1D-myo-inositol 4,5-bisphosphate (1-18:0, 2-18:1) → pmet_r_3206  (cytoplasm)
   Genes: INP51 [YIL002C] or INP52 [YNL106C] or INP53 [YOR109W]

387. PI 4,5-P2 phosphatase (1-18:0, 2-18:1), cytoplasm (No1)
   2.5253e-05 prot_P40559 + pmet_r_3206 → phosphate + 1-phosphatidyl-1D-myo-inositol 4-phosphate (1-18:0, 2-18:1)  (cytoplasm)
   Genes: INP51 [YIL002C]

388. PI 4-P phosphatase (1-18:0, 2-18:1), cytoplasm (arm)
   H2O + 1-phosphatidyl-1D-myo-inositol 4-phosphate (1-18:0, 2-18:1) → pmet_r_3158  (cytoplasm)
   Genes: INP51 [YIL002C] or INP52 [YNL106C] or INP53 [YOR109W]

389. PI 4-P phosphatase (1-18:0, 2-18:1), cytoplasm (No1)
   2.5253e-05 prot_P40559 + pmet_r_3158 → phosphate + 1-phosphatidyl-1D-myo-inositol (1-18:0, 2-18:1)  (cytoplasm)
   Genes: INP51 [YIL002C]

390. PI 4-P phosphatase (1-18:0, 2-18:1), cytoplasm (No2)
   2.5253e-05 prot_P50942 + pmet_r_3158 → phosphate + 1-phosphatidyl-1D-myo-inositol (1-18:0, 2-18:1)  (cytoplasm)
   Genes: INP52 [YNL106C]

391. PI 4-P phosphatase (1-18:0, 2-18:1), cytoplasm (No3)
   2.5253e-05 prot_Q12271 + pmet_r_3158 → phosphate + 1-phosphatidyl-1D-myo-inositol (1-18:0, 2-18:1)  (cytoplasm)
   Genes: INP53 [YOR109W]

392. PI 4,5-P2 phosphatase (1-18:0, 2-18:1), cytoplasm (No2)
   2.5253e-05 prot_P50942 + pmet_r_3206 → phosphate + 1-phosphatidyl-1D-myo-inositol 4-phosphate (1-18:0, 2-18:1)  (cytoplasm)
   Genes: INP52 [YNL106C]

393. PI 4,5-P2 phosphatase (1-18:0, 2-18:1), cytoplasm (No3)
   2.5253e-05 prot_Q12271 + pmet_r_3206 → phosphate + 1-phosphatidyl-1D-myo-inositol 4-phosphate (1-18:0, 2-18:1)  (cytoplasm)
   Genes: INP53 [YOR109W]

394. PI 4,5-P2 phosphatase (1-18:1, 2-18:1), cytoplasm (arm)
   H2O + 1-phosphatidyl-1D-myo-inositol 4,5-bisphosphate (1-18:1, 2-18:1) → pmet_r_3207  (cytoplasm)
   Genes: INP51 [YIL002C] or INP52 [YNL106C] or INP53 [YOR109W]

395. PI 4,5-P2 phosphatase (1-18:1, 2-18:1), cytoplasm (No1)
   2.5253e-05 prot_P40559 + pmet_r_3207 → phosphate + 1-phosphatidyl-1D-myo-inositol 4-phosphate (1-18:1, 2-18:1)  (cytoplasm)
   Genes: INP51 [YIL002C]

396. PI 4-P phosphatase (1-18:1, 2-18:1), cytoplasm (arm)
   H2O + 1-phosphatidyl-1D-myo-inositol 4-phosphate (1-18:1, 2-18:1) → pmet_r_3159  (cytoplasm)
   Genes: INP51 [YIL002C] or INP52 [YNL106C] or INP53 [YOR109W]

397. PI 4-P phosphatase (1-18:1, 2-18:1), cytoplasm (No1)
   2.5253e-05 prot_P40559 + pmet_r_3159 → phosphate + 1-phosphatidyl-1D-myo-inositol (1-18:1, 2-18:1)  (cytoplasm)
   Genes: INP51 [YIL002C]

398. PI 4-P phosphatase (1-18:1, 2-18:1), cytoplasm (No2)
   2.5253e-05 prot_P50942 + pmet_r_3159 → phosphate + 1-phosphatidyl-1D-myo-inositol (1-18:1, 2-18:1)  (cytoplasm)
   Genes: INP52 [YNL106C]

399. PI 4-P phosphatase (1-18:1, 2-18:1), cytoplasm (No3)
   2.5253e-05 prot_Q12271 + pmet_r_3159 → phosphate + 1-phosphatidyl-1D-myo-inositol (1-18:1, 2-18:1)  (cytoplasm)
   Genes: INP53 [YOR109W]

400. PI 4,5-P2 phosphatase (1-18:1, 2-18:1), cytoplasm (No2)
   2.5253e-05 prot_P50942 + pmet_r_3207 → phosphate + 1-phosphatidyl-1D-myo-inositol 4-phosphate (1-18:1, 2-18:1)  (cytoplasm)
   Genes: INP52 [YNL106C]

401. PI 4,5-P2 phosphatase (1-18:1, 2-18:1), cytoplasm (No3)
   2.5253e-05 prot_Q12271 + pmet_r_3207 → phosphate + 1-phosphatidyl-1D-myo-inositol 4-phosphate (1-18:1, 2-18:1)  (cytoplasm)
   Genes: INP53 [YOR109W]

402. PI 4,5-P2 phosphatase (1-16:0, 2-16:1), ER membrane (No1)
   H2O [endoplasmic reticulum membrane] + 1-phosphatidyl-1D-myo-inositol 4,5-bisphosphate (1-16:0, 2-16:1) [endoplasmic reticulum membrane] + 2.5253e-05 prot_Q08227 [cytoplasm] → phosphate [endoplasmic reticulum membrane] + 1-phosphatidyl-1D-myo-inositol 4-phosphate (1-16:0, 2-16:1) [endoplasmic reticulum membrane]
   Genes: INP54 [YOL065C]

403. PI 4-P phosphatase (1-16:0, 2-16:1), ER membrane (No1)
   H2O [endoplasmic reticulum membrane] + 1-phosphatidyl-1D-myo-inositol 4-phosphate (1-16:0, 2-16:1) [endoplasmic reticulum membrane] + 3.3347e-07 prot_P32368 [cytoplasm] → phosphate [endoplasmic reticulum membrane] + 1-phosphatidyl-1D-myo-inositol (1-16:0, 2-16:1) [endoplasmic reticulum membrane]
   Genes: SAC1 [YKL212W]

404. PI 4,5-P2 phosphatase (1-16:1, 2-16:1), ER membrane (No1)
   H2O [endoplasmic reticulum membrane] + 1-phosphatidyl-1D-myo-inositol 4,5-bisphosphate (1-16:1, 2-16:1) [endoplasmic reticulum membrane] + 2.5253e-05 prot_Q08227 [cytoplasm] → phosphate [endoplasmic reticulum membrane] + 1-phosphatidyl-1D-myo-inositol 4-phosphate (1-16:1, 2-16:1) [endoplasmic reticulum membrane]
   Genes: INP54 [YOL065C]

405. PI 4-P phosphatase (1-16:1, 2-16:1), ER membrane (No1)
   H2O [endoplasmic reticulum membrane] + 1-phosphatidyl-1D-myo-inositol 4-phosphate (1-16:1, 2-16:1) [endoplasmic reticulum membrane] + 3.3347e-07 prot_P32368 [cytoplasm] → phosphate [endoplasmic reticulum membrane] + 1-phosphatidyl-1D-myo-inositol (1-16:1, 2-16:1) [endoplasmic reticulum membrane]
   Genes: SAC1 [YKL212W]

406. PI 4,5-P2 phosphatase (1-18:0, 2-16:1), ER membrane (No1)
   H2O [endoplasmic reticulum membrane] + 1-phosphatidyl-1D-myo-inositol 4,5-bisphosphate (1-18:0, 2-16:1) [endoplasmic reticulum membrane] + 2.5253e-05 prot_Q08227 [cytoplasm] → phosphate [endoplasmic reticulum membrane] + 1-phosphatidyl-1D-myo-inositol 4-phosphate (1-18:0, 2-16:1) [endoplasmic reticulum membrane]
   Genes: INP54 [YOL065C]

407. PI 4-P phosphatase (1-18:0, 2-16:1), ER membrane (No1)
   H2O [endoplasmic reticulum membrane] + 1-phosphatidyl-1D-myo-inositol 4-phosphate (1-18:0, 2-16:1) [endoplasmic reticulum membrane] + 3.3347e-07 prot_P32368 [cytoplasm] → phosphate [endoplasmic reticulum membrane] + 1-phosphatidyl-1D-myo-inositol (1-18:0, 2-16:1) [endoplasmic reticulum membrane]
   Genes: SAC1 [YKL212W]

408. PI 4,5-P2 phosphatase (1-18:1, 2-16:1), ER membrane (No1)
   H2O [endoplasmic reticulum membrane] + 1-phosphatidyl-1D-myo-inositol 4,5-bisphosphate (1-18:1, 2-16:1) [endoplasmic reticulum membrane] + 2.5253e-05 prot_Q08227 [cytoplasm] → phosphate [endoplasmic reticulum membrane] + 1-phosphatidyl-1D-myo-inositol 4-phosphate (1-18:1, 2-16:1) [endoplasmic reticulum membrane]
   Genes: INP54 [YOL065C]

409. PI 4-P phosphatase (1-18:1, 2-16:1), ER membrane (No1)
   H2O [endoplasmic reticulum membrane] + 1-phosphatidyl-1D-myo-inositol 4-phosphate (1-18:1, 2-16:1) [endoplasmic reticulum membrane] + 3.3347e-07 prot_P32368 [cytoplasm] → phosphate [endoplasmic reticulum membrane] + 1-phosphatidyl-1D-myo-inositol (1-18:1, 2-16:1) [endoplasmic reticulum membrane]
   Genes: SAC1 [YKL212W]

410. PI 4,5-P2 phosphatase (1-16:0, 2-18:1), ER membrane (No1)
   H2O [endoplasmic reticulum membrane] + 1-phosphatidyl-1D-myo-inositol 4,5-bisphosphate (1-16:0, 2-18:1) [endoplasmic reticulum membrane] + 2.5253e-05 prot_Q08227 [cytoplasm] → phosphate [endoplasmic reticulum membrane] + 1-phosphatidyl-1D-myo-inositol 4-phosphate (1-16:0, 2-18:1) [endoplasmic reticulum membrane]
   Genes: INP54 [YOL065C]

411. PI 4-P phosphatase (1-16:0, 2-18:1), ER membrane (No1)
   H2O [endoplasmic reticulum membrane] + 1-phosphatidyl-1D-myo-inositol 4-phosphate (1-16:0, 2-18:1) [endoplasmic reticulum membrane] + 3.3347e-07 prot_P32368 [cytoplasm] → phosphate [endoplasmic reticulum membrane] + 1-phosphatidyl-1D-myo-inositol (1-16:0, 2-18:1) [endoplasmic reticulum membrane]
   Genes: SAC1 [YKL212W]

412. PI 4,5-P2 phosphatase (1-16:1, 2-18:1), ER membrane (No1)
   H2O [endoplasmic reticulum membrane] + 1-phosphatidyl-1D-myo-inositol 4,5-bisphosphate (1-16:1, 2-18:1) [endoplasmic reticulum membrane] + 2.5253e-05 prot_Q08227 [cytoplasm] → phosphate [endoplasmic reticulum membrane] + 1-phosphatidyl-1D-myo-inositol 4-phosphate (1-16:1, 2-18:1) [endoplasmic reticulum membrane]
   Genes: INP54 [YOL065C]

413. PI 4-P phosphatase (1-16:1, 2-18:1), ER membrane (No1)
   H2O [endoplasmic reticulum membrane] + 1-phosphatidyl-1D-myo-inositol 4-phosphate (1-16:1, 2-18:1) [endoplasmic reticulum membrane] + 3.3347e-07 prot_P32368 [cytoplasm] → phosphate [endoplasmic reticulum membrane] + 1-phosphatidyl-1D-myo-inositol (1-16:1, 2-18:1) [endoplasmic reticulum membrane]
   Genes: SAC1 [YKL212W]

414. PI 4,5-P2 phosphatase (1-18:0, 2-18:1), ER membrane (No1)
   H2O [endoplasmic reticulum membrane] + 1-phosphatidyl-1D-myo-inositol 4,5-bisphosphate (1-18:0, 2-18:1) [endoplasmic reticulum membrane] + 2.5253e-05 prot_Q08227 [cytoplasm] → phosphate [endoplasmic reticulum membrane] + 1-phosphatidyl-1D-myo-inositol 4-phosphate (1-18:0, 2-18:1) [endoplasmic reticulum membrane]
   Genes: INP54 [YOL065C]

415. PI 4-P phosphatase (1-18:0, 2-18:1), ER membrane (No1)
   H2O [endoplasmic reticulum membrane] + 1-phosphatidyl-1D-myo-inositol 4-phosphate (1-18:0, 2-18:1) [endoplasmic reticulum membrane] + 3.3347e-07 prot_P32368 [cytoplasm] → phosphate [endoplasmic reticulum membrane] + 1-phosphatidyl-1D-myo-inositol (1-18:0, 2-18:1) [endoplasmic reticulum membrane]
   Genes: SAC1 [YKL212W]

416. PI 4,5-P2 phosphatase (1-18:1, 2-18:1), ER membrane (No1)
   H2O [endoplasmic reticulum membrane] + 1-phosphatidyl-1D-myo-inositol 4,5-bisphosphate (1-18:1, 2-18:1) [endoplasmic reticulum membrane] + 2.5253e-05 prot_Q08227 [cytoplasm] → phosphate [endoplasmic reticulum membrane] + 1-phosphatidyl-1D-myo-inositol 4-phosphate (1-18:1, 2-18:1) [endoplasmic reticulum membrane]
   Genes: INP54 [YOL065C]

417. PI 4-P phosphatase (1-18:1, 2-18:1), ER membrane (No1)
   H2O [endoplasmic reticulum membrane] + 1-phosphatidyl-1D-myo-inositol 4-phosphate (1-18:1, 2-18:1) [endoplasmic reticulum membrane] + 3.3347e-07 prot_P32368 [cytoplasm] → phosphate [endoplasmic reticulum membrane] + 1-phosphatidyl-1D-myo-inositol (1-18:1, 2-18:1) [endoplasmic reticulum membrane]
   Genes: SAC1 [YKL212W]

418. triose-phosphate isomerase (No1)
   dihydroxyacetone phosphate + 5.5556e-07 prot_P00942 → glyceraldehyde 3-phosphate  (cytoplasm)
   Genes: TPI1 [YDR050C]

419. triose-phosphate isomerase (reversible) (No1)
   glyceraldehyde 3-phosphate + 1.6633e-08 prot_P00942 → dihydroxyacetone phosphate  (cytoplasm)
   Genes: TPI1 [YDR050C]